Organism: Flammeovirga MY04, genome GCF_001682195.2 (Bacteroidota); 10 of 16 orthologous groups of one pathway present.

- RsmA, 16S rRNA A1518 and A1519 N6-dimethyltransferase RsmA/KsgA/DIM1 (COG0030; EC 2.1.1.182): MY04_RS05065 (WP_066207256.1, 261 aa)
  adenosine(1518)/adenosine(1519) in 16S rRNA + 4 S-adenosyl-L-methionine = N(6)-dimethyladenosine(1518)/N(6)-dimethyladenosine(1519) in 16S rRNA + 4 S-adenosyl-L-homocysteine + 4 H(+)
- RsmB, 16S rRNA C967 or C1407 C5-methylase, RsmB/RsmF family (COG0144; EC 2.1.1.176): MY04_RS15150 (WP_066210897.1, 471 aa)
  cytidine(967) in 16S rRNA + S-adenosyl-L-methionine = 5-methylcytidine(967) in 16S rRNA + S-adenosyl-L-homocysteine + H(+)
- RsmC, 16S rRNA G1207 or 23S rRNA G1835 methylase RsmC/RlmG (COG2813; EC 2.1.1.172;EC 2.1.1.174): MY04_RS01825 (WP_066205470.1, 249 aa)
  guanosine(1207) in 16S rRNA + S-adenosyl-L-methionine = N(2)-methylguanosine(1207) in 16S rRNA + S-adenosyl-L-homocysteine + H(+); guanosine(1835) in 23S rRNA + S-adenosyl-L-methionine = N(2)-methylguanosine(1835) in 23S rRNA + S-adenosyl-L-homocysteine + H(+)
- RsmE, 16S rRNA U1498 N3-methylase RsmE (COG1385; EC 2.1.1.193): MY04_RS05375 (WP_066207410.1, 234 aa)
  uridine(1498) in 16S rRNA + S-adenosyl-L-methionine = N(3)-methyluridine(1498) in 16S rRNA + S-adenosyl-L-homocysteine + H(+)
- RsmG, 16S rRNA G527 N7-methylase RsmG (COG0357; EC 2.1.1.170): MY04_RS02985 (WP_066206102.1, 212 aa)
  guanosine(527) in 16S rRNA + S-adenosyl-L-methionine = N(7)-methylguanosine(527) in 16S rRNA + S-adenosyl-L-homocysteine
- RmsH, 16S rRNA C1402 N4-methylase RsmH (COG0275; EC 2.1.1.199): MY04_RS00945 (WP_066205003.1, 311 aa)
  cytidine(1402) in 16S rRNA + S-adenosyl-L-methionine = N(4)-methylcytidine(1402) in 16S rRNA + S-adenosyl-L-homocysteine + H(+)
- RsmI, 16S rRNA C1402 (ribose-2'-O) methylase RsmI (COG0313; EC 2.1.1.198): MY04_RS18260 (WP_066212052.1, 241 aa), MY04_RS18750 (WP_066212206.1, 232 aa)
  cytidine(1402) in 16S rRNA + S-adenosyl-L-methionine = 2'-O-methylcytidine(1402) in 16S rRNA + S-adenosyl-L-homocysteine + H(+)
- RimM, 16S rRNA maturation factor RimM (COG0806): MY04_RS18915 (WP_066212265.1, 175 aa)
- RsuA, 16S rRNA U516 or 23S rRNA U2605 pseudouridylate synthase RsuA (COG1187; EC 5.4.99.19): MY04_RS03880 (WP_066206606.1, 234 aa), MY04_RS10435 (WP_101958141.1, 349 aa)
  uridine(516) in 16S rRNA = pseudouridine(516) in 16S rRNA
- YbeY, 16S rRNA maturation RNase YbeY (COG0319): MY04_RS15710 (WP_066211118.1, 146 aa)
Not found in this genome: RsmD (COG0742), IMP4 (COG2136), Nop10 (COG2260), Tsr3 (COG2042), GAR1 (COG3277), RlmE (COG0293)

Pathway or system: 16S rRNA modification.
